A KEGG organism pathway
Organism: Orbus mooreae (Prokaryotes > Bacteria > other Gammaproteobacteria > Orbus)
The steps and any description are KEGG's general ones. This genome's genes are matched to them by orthology.

Reactions:
- 5-Aminopentanoate <=> 5-Oxopentanoate. 5-Aminopentanoate + 2-Oxoglutarate <=> 5-Oxopentanoate + L-Glutamate (R02274, EC 2.6.1.48). Catalysed by 4-aminobutyrate aminotransferase / (S)-3-amino-2-methylpropionate transaminase / 5-aminovalerate transaminase: RHO11_11345.
- L-Lysine <=> D-Lysine (R00460, EC 5.1.1.10). Catalysed by amino-acid racemase: RHO11_03610.
- (R)-2-Hydroxyglutarate <=> 2-Oxoglutarate (R13036, EC 1.1.-.-). Catalysed by (R)-2-hydroxyglutarate dehydrogenase: RHO11_03725.
- Enzyme N6-(dihydrolipoyl)lysine => Enzyme N6-(lipoyl)lysine. Enzyme N6-(dihydrolipoyl)lysine + NAD+ <=> Enzyme N6-(lipoyl)lysine + NADH + H+ (R07618, EC 1.8.1.4). Catalysed by dihydrolipoyl dehydrogenase: lpdA (RHO11_00530).
- L-Lysine => Cadaverine. L-Lysine <=> Cadaverine + CO2 (R00462, EC 4.1.1.18). Catalysed by lysine decarboxylase: RHO11_06555.

The pathway described above: Lysine degradation - Orbus mooreae
KEGG pathway omo00310
Class: Metabolism > Amino acid metabolism
